Oceanobacillus_SEED_model (itsamit/GCM): genome-scale metabolic model of Oceanobacillus sp. 143
File osp_P4.xml in the GitHub repository itsamit/GCM.

The model has 1559 reactions, 1594 metabolites and 1222 genes. Metabolites by compartment: cytosol_0 1351, extracellular_0 243.
The model file names no subsystems; reactions are grouped by the subsystem or pathway that their identifiers have in BiGG, VMH, KEGG or MetaCyc, so a group may be only a fragment of its pathway.

Subsystems (reactions, genes):
- Reactions with no subsystem: 468, 452
- Transport: 129, 166
- Exchange and demand reactions: 125, 0
- Purine metabolism: 62, 75
- Pyrimidine metabolism: 56, 75
- Glycine, serine and threonine metabolism: 29, 55
- Arginine and proline metabolism: 25, 50
- Glycolysis / Gluconeogenesis: 24, 65
- Porphyrin and chlorophyll metabolism: 23, 18
- Valine, leucine and isoleucine degradation: 21, 30
- Cysteine and methionine metabolism: 20, 30
- Fatty acid biosynthesis: 20, 28
- Metabolism of xenobiotics by cytochrome P450: 19, 7
- Phenylalanine, tyrosine and tryptophan biosynthesis: 19, 29
- Fatty acid elongation: 18, 15
- Histidine metabolism: 17, 33
- Amino sugar and nucleotide sugar metabolism: 17, 28
- Alanine, aspartate and glutamate metabolism: 16, 39
- Folate biosynthesis: 15, 15
- Pentose and glucuronate interconversions: 14, 26
- Galactose metabolism: 14, 17
- Nicotinate and nicotinamide metabolism: 14, 17
- Ubiquinone and other terpenoid-quinone biosynthesis: 14, 22
- Pentose phosphate pathway: 14, 40
- Glyoxylate and dicarboxylate metabolism: 12, 22
- Citrate cycle (TCA cycle): 11, 25
- Propanoate metabolism: 11, 18
- Pantothenate and CoA biosynthesis: 11, 10
- Terpenoid backbone biosynthesis: 10, 22
- One carbon pool by folate: 10, 9
- Pyruvate metabolism: 9, 21
- Starch and sucrose metabolism: 9, 16
- Riboflavin metabolism: 9, 9
- Glycerophospholipid metabolism: 9, 17
- Primary bile acid biosynthesis: 8, 10
- Thiamine metabolism: 8, 14
- Peptidoglycan biosynthesis: 7, 13
- Tryptophan metabolism: 7, 10
- Valine, leucine and isoleucine biosynthesis: 7, 7
- Naphthalene degradation: 7, 6
- Tyrosine metabolism: 7, 17
- Phenylalanine metabolism: 6, 14
- Vitamin B6 metabolism: 6, 8
- beta-Alanine metabolism: 6, 20
- Fatty Acid Degradation: 6, 24
- Anthocyanin biosynthesis: 6, 1
- Lysine biosynthesis: 6, 4
- Fructose and mannose metabolism: 5, 8
- Lysine degradation: 5, 12
- Sphingolipid metabolism: 4, 6
- Benzoate degradation: 4, 4
- Methane metabolism: 4, 14
- Drug metabolism - cytochrome P450: 4, 7
- Phenylpropanoid biosynthesis: 4, 2
- Glycerolipid metabolism: 4, 14
- Taurine and hypotaurine metabolism: 4, 7
- Aminobenzoate degradation: 4, 7
- Inositol phosphate metabolism: 4, 4
- Atrazine degradation: 4, 2
- Geraniol degradation: 4, 2
- Retinol metabolism: 4, 6
- D-Glutamine and D-glutamate metabolism: 4, 5
- Streptomycin biosynthesis: 4, 13
- Synthesis and degradation of ketone bodies: 4, 11
- Glutathione metabolism: 4, 14
- alpha-Linolenic acid metabolism: 3, 1
- Xylene degradation: 3, 3
- Carbon fixation in photosynthetic organisms: 3, 14
- D-Alanine metabolism: 3, 6
- Chloroalkane and chloroalkene degradation: 3, 6
- Limonene and pinene degradation: 2, 1
- glycerol-3-phosphate to cytochrome bo oxidase electron transfer: 2, 4
- Selenocompound metabolism: 2, 6
- Phosphonate and phosphinate metabolism: 2, 3
- Steroid biosynthesis: 2, 1
- Cyanoamino acid metabolism: 2, 7
- Arachidonic acid metabolism: 2, 1
- Ether lipid metabolism: 2, 3
- superpathway of chorismate metabolism: 2, 2
- Polycyclic aromatic hydrocarbon degradation: 2, 1
- Butanoate metabolism: 2, 19
- Styrene degradation: 2, 2
- sophoraflavanone G biosynthesis: 2, 3
- aerobic respiration I (cytochrome c): 2, 8
- Toluene degradation: 2, 1
- Carotenoid biosynthesis: 2, 1
- Glycosphingolipid biosynthesis - ganglio series: 2, 5
- Zeatin biosynthesis: 2, 1
- long-chain fatty acid activation: 2, 17
- Drug metabolism - other enzymes: 2, 2
- Caffeine metabolism: 2, 0
- S-adenosyl-L-methionine cycle I: 1, 2
- superpathway of purines degradation in plants: 1, 1
- homospermidine biosynthesis: 1, 2
- (aminomethyl)phosphonate degradation: 1, 3
- Tropane, piperidine and pyridine alkaloid biosynthesis: 1, 2
- pyruvate fermentation to opines: 1, 1
- L-proline biosynthesis II (from arginine): 1, 2
- fructan biosynthesis: 1, 1
- glycerol degradation I: 1, 2
- citrate lyase activation: 1, 2
- Butirosin and neomycin biosynthesis: 1, 2
- superpathway of phospholipid biosynthesis I (bacteria): 1, 2
- Clavulanic acid biosynthesis: 1, 2
- acetyl-CoA fermentation to butanoate II: 1, 2
- Lipoic acid metabolism: 1, 4
- Indole alkaloid biosynthesis: 1, 1
- superoxide radicals degradation: 1, 6
- TCA cycle VII (acetate-producers): 1, 2
- Chlorocyclohexane and chlorobenzene degradation: 1, 1
- rubber biosynthesis: 1, 3
- Nitrogen metabolism: 1, 1
- Fluorobenzoate degradation: 1, 2
- glycerol degradation V: 1, 6
- formaldehyde oxidation II (glutathione-dependent): 1, 1
- heterolactic fermentation: 1, 2
- ATP biosynthesis: 1, 7
- Biotin metabolism: 1, 1
- Lipopolysaccharide biosynthesis: 1, 1
- 4-hydroxyphenylacetate degradation: 1, 2
- lactose degradation II: 1, 1
- ophiobolin F biosynthesis: 1, 2
- Ascorbate and aldarate metabolism: 1, 1
- pyruvate fermentation to hexanol (engineered): 1, 5
- L-lysine biosynthesis V: 1, 1
- Sesquiterpenoid and triterpenoid biosynthesis: 1, 1
- Carbon fixation pathways in prokaryotes: 1, 4
- superpathway of cytosolic glycolysis (plants), pyruvate dehydrogenase and TCA cycle: 1, 5
- C5-Branched dibasic acid metabolism: 1, 2
- sedoheptulose bisphosphate bypass: 1, 4
- pentose phosphate pathway (oxidative branch) I: 1, 4
- Monoterpenoid biosynthesis: 1, 1
- Caprolactam degradation: 1, 1
- 2'-deoxymugineic acid phytosiderophore biosynthesis: 1, 2
- poly(ribitol phosphate) wall teichoic acid biosynthesis I (B. subtilis): 1, 0
- superpathway of branched chain amino acid biosynthesis: 1, 0
- L-lysine biosynthesis I: 1, 0
- enterobacterial common antigen biosynthesis: 1, 0

Biomass reaction GramPositiveBiomass auto biomass: 0.261005 L-Glutamate + 0.00793966 Menaquinone + 0.00793966 Fe2+ + 0.113498 L-Methionine + 41.257 H+ + 0.00858713 Dianteisoheptadecanoylphosphatidylglycerol + 0.00793966 fe3 + 0.267561 L-Alanine + 0.0134367 TTP + 0.00793966 K+ + Protein + 0.00793966 Ca2+ + 0.0544956 L-Tryptophan + 0.00180606 Stearoyllipoteichoic acid (n=24), linked, N-acetyl-D-glucosamine + 0.0282247 UTP + 0.00793966 Putrescine + 0.00180606 Stearoyllipoteichoic acid (n=24), linked, unsubstituted + 0.00180606 Peptidoglycan polymer (n subunits) + 0.00180606 Isoheptadecanoyllipoteichoic acid (n=24), linked, D-alanine substituted + 0.00793966 Siroheme + 0.148326 L-Aspartate + 0.00180606 Anteisoheptadecanoyllipoteichoic acid (n=24), linked, N-acetyl-D-glucosamine + 0.00858713 Dianteisoheptadecanoylphosphatidylethanolamine + 0.34746 L-Leucine + 0.0134367 dCTP + 0.307716 L-Valine + 0.00793966 NADP + 0.00793966 FAD + 0.00793966 Mn2+ + 0.00180606 Stearoyllipoteichoic acid (n=24), linked, D-alanine substituted + 0.00858713 Diisoheptadecanoylphosphatidylethanolamine + 0.00793966 GSH + 0.00793966 Cl- + 0.00793966 Riboflavin + 0.0819482 L-Histidine + 0.261005 L-Glutamine + 0.0261242 CTP + 0.00793966 5-Methyltetrahydrofolate + 0.00180606 Anteisoheptadecanoyllipoteichoic acid (n=24), linked, unsubstituted + 0.00793966 Heme + 0.00180606 Stearoyllipoteichoic acid (n=24), linked, glucose substituted + 0.00793966 ACP + 0.00793966 Ubiquinone-8 + 0.00180606 Anteisoheptadecanoyllipoteichoic acid (n=24), linked, glucose substituted + 0.00180606 Anteisoheptadecanoyllipoteichoic acid (n=24), linked, D-alanine substituted + 0.00793966 10-Formyltetrahydrofolate + DNA + 0.11104 L-Tyrosine + 0.0134367 dGTP + 0.00793966 Sulfate + 0.00180606 glycerol teichoic acid (n=45), linked, D-ala substituted + 0.186842 L-Threonine + 0.00858713 Anteisoheptadecanoylcardiolipin (B. + 0.00793966 CoA + 0.00858713 Phosphatidylglycerol + 0.00793966 Zn2+ + 0.00858713 Isoheptadecanoylcardiolipin (B. + 0.0424026 GTP + 0.00793966 NAD + 0.161028 L-Proline + 0.409331 Glycine + 0.176189 L-Phenylalanine + 0.00793966 Pyridoxal (cpd00016_c0) + 0.00858713 Stearoylcardiolipin (B. + 41.2914 ATP + RNA + 0.0134367 dATP + 0.00793966 Co2+ + 0.193398 L-Arginine + 0.148326 L-Asparagine + 0.323695 L-Lysine + 0.00180606 glycerol teichoic acid (n=45), linked, unsubstituted + 0.00180606 Isoheptadecanoyllipoteichoic acid (n=24), linked, unsubstituted + 0.270429 L-Isoleucine + 0.00793966 Tetrahydrofolate + 0.216753 L-Serine + 0.00180606 Bactoprenyl + 0.00793966 Calomide + 0.00793966 Spermidine + 0.00180606 Isoheptadecanoyllipoteichoic acid (n=24), linked, glucose substituted + 0.00180606 Isoheptadecanoyllipoteichoic acid (n=24), linked, N-acetyl-D-glucosamine + 0.00793966 TPP + 0.00793966 Mg + 0.00793966 2-Demethylmenaquinone + 0.00793966 S-Adenosyl-L-methionine + 0.00858713 phosphatidylethanolamine + 0.00793966 Cu2+ + 0.00858713 Diisoheptadecanoylphosphatidylglycerol + 0.056954 L-Cysteine + 0.00180606 glycerol teichoic acid (n=45), linked, glucose substituted + 0.00180606 tcam => Biomass + 45.354 H2O + 0.184893 PPi + 0.00793966 apo-ACP + 41.257 ADP + 0.00793966 Dimethylbenzimidazole + 41.2491 Phosphate + 0.00793966 Cobinamide + 0.00722423 Peptidoglycan polymer (n-1 subunits)